Pyridoxal 5'-phosphate salvage in Trichinella murrelli

Class: Cofactor metabolism. Proteins placed by automatic annotation (unreviewed entries).

Sub-pathway: pyridoxal 5'-phosphate from pyridoxal
Step 1 of 1: pyridoxal kinase (EC 2.7.1.35). Genes: Pdxk (T05_15648, A0A0V0TIV8)
  pyridoxal + ATP = pyridoxal 5'-phosphate + ADP + H(+) [RHEA:10224]
  pyridoxine + ATP = pyridoxine 5'-phosphate + ADP + H(+) [RHEA:25108]
  pyridoxamine + ATP = pyridoxamine 5'-phosphate + ADP + H(+) [RHEA:25104]

Sub-pathway: pyridoxal 5'-phosphate from pyridoxine 5'-phosphate
Step 1 of 1: pyridoxal 5'-phosphate synthase (EC 1.4.3.5). Genes: PNPO (T05_8951, A0A0V0TLZ3)
  pyridoxine 5'-phosphate + O2 = pyridoxal 5'-phosphate + H2O2 [RHEA:15149]
  pyridoxamine 5'-phosphate + O2 + H2O = pyridoxal 5'-phosphate + H2O2 + NH4(+) [RHEA:15817]

Not placed at a step:
Other members. Genes: pdxH (T05_3652, A0A0V0TFN2), PNPO (T05_8951, A0A0V0TNA7)
